# Histidine metabolism - Rothia mucilaginosa
KEGG pathway rmu00340
Organism: Rothia mucilaginosa (Prokaryotes > Bacteria > Actinomycetota > Rothia)
Genes are placed on KEGG's reference pathway by orthology. The organism may not use every step.
Class: Metabolism > Amino acid metabolism

Reactions
5-(5-Phospho-D-ribosylaminoformimino)-1-(5-phosphoribosyl)-imidazole-4-carboxamide <=> N-(5'-Phospho-D-1'-ribulosylformimino)-5-amino-1-(5''-phospho-D-ribosyl)-4-imidazolecarboxamide (R04640, EC 5.3.1.16). Catalysed by phosphoribosyl isomerase A: RMDY18_14380.
N-(5'-Phospho-D-1'-ribulosylformimino)-5-amino-1-(5''-phospho-D-ribosyl)-4-imidazolecarboxamide => D-erythro-1-(Imidazol-4-yl)glycerol 3-phosphate. N-(5'-Phospho-D-1'-ribulosylformimino)-5-amino-1-(5''-phospho-D-ribosyl)-4-imidazolecarboxamide + L-Glutamine <=> D-erythro-1-(Imidazol-4-yl)glycerol 3-phosphate + 1-(5'-Phosphoribosyl)-5-amino-4-imidazolecarboxamide + L-Glutamate (R04558, EC 4.3.2.10). Catalysed by imidazole glycerol-phosphate synthase subunit HisH: RMDY18_14390.
3-(Imidazol-4-yl)-2-oxopropyl phosphate <=> L-Histidinol phosphate. L-Histidinol phosphate + 2-Oxoglutarate <=> 3-(Imidazol-4-yl)-2-oxopropyl phosphate + L-Glutamate (R03243, EC 2.6.1.9). Catalysed by histidinol-phosphate aminotransferase: RMDY18_02150.
L-Histidinol phosphate => L-Histidinol. L-Histidinol phosphate + H2O <=> L-Histidinol + Orthophosphate (R03013, EC 3.1.3.15). Catalysed by histidinol-phosphatase: RMDY18_07040.
